Organism: Smittium angustum. Proteins placed by automatic annotation (unreviewed entries).

Sub-pathway: 5-aminolevulinate from glycine
Step 1 of 1: 5-aminolevulinate synthase (EC 2.3.1.37). Genes: BB558_002150 (A0A2U1J9F4)
  succinyl-CoA + glycine + H(+) = 5-aminolevulinate + CO2 + CoA [RHEA:12921]

Sub-pathway: coproporphyrinogen-III from 5-aminolevulinate
Step 4 of 4: uroporphyrinogen decarboxylase (EC 4.1.1.37). Genes: BB558_004323 (A0A2U1J3M8)
  uroporphyrinogen III + 4 H(+) = coproporphyrinogen III + 4 CO2 [RHEA:19865]

Sub-pathway: protoporphyrin-IX from protoporphyrinogen-IX
Step 1 of 1: protoporphyrinogen oxidase (EC 1.3.3.4). Genes: BB558_000080 (A0A2U1JFL5)
  protoporphyrinogen IX + 3 O2 = protoporphyrin IX + 3 H2O2 [RHEA:25576]

Not placed at a step:
Other members. Genes: BB558_007154 (A0A2U1IVT8), BB558_005152 (A0A2U1J194), BB558_002992 (A0A2U1J7B0)

Pathway: protoporphyrin-IX biosynthesis (porphyrin-containing compound metabolism) in Smittium angustum.
